A KEGG organism pathway
Organism: Aneurinibacillus sp. XH2 (Prokaryotes > Bacteria > Bacilli > Aneurinibacillus)
Projected from a reference pathway through KEGG orthologs, so not all of it need apply to this organism.

[Reaction sequence 1]
1. D-Glyceraldehyde 3-phosphate + Pyruvate <=> 1-Deoxy-D-xylulose 5-phosphate. Pyruvate + D-Glyceraldehyde 3-phosphate <=> 1-Deoxy-D-xylulose 5-phosphate + CO2 (R05636, EC 2.2.1.7). Catalysed by 1-deoxy-D-xylulose-5-phosphate synthase: ACH33_06430.
2. 1-Deoxy-D-xylulose 5-phosphate => 2-C-Methyl-D-erythritol 4-phosphate. 2-C-Methyl-D-erythritol 4-phosphate + NADP+ <=> 1-Deoxy-D-xylulose 5-phosphate + NADPH + H+ (R05688, EC 1.1.1.267). Catalysed by 1-deoxy-D-xylulose-5-phosphate reductoisomerase: ACH33_07440.
3. 2-C-Methyl-D-erythritol 4-phosphate => 4-(Cytidine 5'-diphospho)-2-C-methyl-D-erythritol. 2-C-Methyl-D-erythritol 4-phosphate + CTP <=> 4-(Cytidine 5'-diphospho)-2-C-methyl-D-erythritol + Diphosphate (R05633, EC 2.7.7.60). Catalysed by 2-C-methyl-D-erythritol 4-phosphate cytidylyltransferase: ACH33_17980.
4. 4-(Cytidine 5'-diphospho)-2-C-methyl-D-erythritol => 2-Phospho-4-(cytidine 5'-diphospho)-2-C-methyl-D-erythritol. 4-(Cytidine 5'-diphospho)-2-C-methyl-D-erythritol + ATP <=> 2-Phospho-4-(cytidine 5'-diphospho)-2-C-methyl-D-erythritol + ADP (R05634, EC 2.7.1.148). Catalysed by 4-diphosphocytidyl-2-C-methyl-D-erythritol kinase: ipk (ACH33_18280).
5. 2-Phospho-4-(cytidine 5'-diphospho)-2-C-methyl-D-erythritol => 2-C-Methyl-D-erythritol 2,4-cyclodiphosphate. 2-Phospho-4-(cytidine 5'-diphospho)-2-C-methyl-D-erythritol <=> 2-C-Methyl-D-erythritol 2,4-cyclodiphosphate + CMP (R05637, EC 4.6.1.12). Catalysed by 2-C-methyl-D-erythritol 2,4-cyclodiphosphate synthase: ACH33_17975.
6. 2-C-Methyl-D-erythritol 2,4-cyclodiphosphate => 1-Hydroxy-2-methyl-2-butenyl 4-diphosphate. 2-C-Methyl-D-erythritol 2,4-cyclodiphosphate + 2 Reduced ferredoxin <=> 1-Hydroxy-2-methyl-2-butenyl 4-diphosphate + H2O + 2 Oxidized ferredoxin (R08689, EC 1.17.7.1). Catalysed by (E)-4-hydroxy-3-methylbut-2-enyl-diphosphate synthase: ACH33_09370. Alternatively: 1-Hydroxy-2-methyl-2-butenyl 4-diphosphate + H2O + Oxidized flavodoxin <=> 2-C-Methyl-D-erythritol 2,4-cyclodiphosphate + Reduced flavodoxin (R10859, EC 1.17.7.3). Catalysed by (E)-4-hydroxy-3-methylbut-2-enyl-diphosphate synthase: ACH33_09370.
7. 1-Hydroxy-2-methyl-2-butenyl 4-diphosphate => Isopentenyl diphosphate. 1-Hydroxy-2-methyl-2-butenyl 4-diphosphate + 2 Reduced ferredoxin + 2 H+ <=> Isopentenyl diphosphate + 2 Oxidized ferredoxin + H2O (R05884, EC 1.17.7.4). Catalysed by 4-hydroxy-3-methylbut-2-en-1-yl diphosphate reductase: ACH33_03025.
8. Isopentenyl diphosphate <=> Dimethylallyl diphosphate (R01123, EC 5.3.3.2). Catalysed by isopentenyl-diphosphate Delta-isomerase: ACH33_12490.

[Reaction sequence 2]
1. Dimethylallyl diphosphate + Isopentenyl diphosphate => Geranyl diphosphate. Dimethylallyl diphosphate + Isopentenyl diphosphate <=> Diphosphate + Geranyl diphosphate (R01658, EC 2.5.1.1). Catalysed by geranylgeranyl diphosphate synthase, type II: ACH33_06425.
2. Geranyl diphosphate + Isopentenyl diphosphate => trans,trans-Farnesyl diphosphate. Geranyl diphosphate + Isopentenyl diphosphate <=> Diphosphate + trans,trans-Farnesyl diphosphate (R02003, EC 2.5.1.10). Catalysed by geranylgeranyl diphosphate synthase, type II: ACH33_06425.
3. trans,trans-Farnesyl diphosphate + Isopentenyl diphosphate => Geranylgeranyl diphosphate. trans,trans-Farnesyl diphosphate + Isopentenyl diphosphate <=> Diphosphate + Geranylgeranyl diphosphate (R02061, EC 2.5.1.29). Catalysed by geranylgeranyl diphosphate synthase, type II: ACH33_06425.

[Further reactions]
* Acetyl-CoA <=> Acetoacetyl-CoA. 2 Acetyl-CoA <=> CoA + Acetoacetyl-CoA (R00238, EC 2.3.1.9). Catalysed by acetyl-CoA C-acetyltransferase: ACH33_08125, ACH33_01475, ACH33_01275, ACH33_09410.
* trans-Anhydromevalonate 5-phosphate => Isopentenyl phosphate. trans-Anhydromevalonate 5-phosphate <=> Isopentenyl phosphate + CO2 (R12895, EC 4.1.1.126). Catalysed by flavin prenyltransferase: ACH33_12395.
* 1-Hydroxy-2-methyl-2-butenyl 4-diphosphate => Dimethylallyl diphosphate. Dimethylallyl diphosphate + 2 Oxidized ferredoxin + H2O <=> 1-Hydroxy-2-methyl-2-butenyl 4-diphosphate + 2 Reduced ferredoxin + 2 H+ (R08210, EC 1.17.7.4). Catalysed by 4-hydroxy-3-methylbut-2-en-1-yl diphosphate reductase: ACH33_03025.
* trans,trans-Farnesyl diphosphate => di-trans,poly-cis-Undecaprenyl diphosphate. trans,trans-Farnesyl diphosphate + 8 Isopentenyl diphosphate <=> di-trans,poly-cis-Undecaprenyl diphosphate + 8 Diphosphate (R06447, EC 2.5.1.31). Catalysed by undecaprenyl diphosphate synthase: ACH33_07430.
* trans,trans-Farnesyl diphosphate => all-trans-Heptaprenyl diphosphate. trans,trans-Farnesyl diphosphate + 4 Isopentenyl diphosphate <=> all-trans-Heptaprenyl diphosphate + 4 Diphosphate (R09247, EC 2.5.1.30). Catalysed by heptaprenyl diphosphate synthase component 1: ACH33_12410; heptaprenyl diphosphate synthase component 2: ACH33_12385.

Name of this pathway: Terpenoid backbone biosynthesis - Aneurinibacillus sp. XH2
KEGG pathway anx00900
Class: Metabolism > Metabolism of terpenoids and polyketides

[Modules complete in this genome]
* C10-C20 isoprenoid biosynthesis, bacteria (M00364)
* C5 isoprenoid biosynthesis, non-mevalonate pathway (M00096)
